A KEGG organism pathway
Organism: Aquitalea magnusonii (Prokaryotes > Bacteria > Betaproteobacteria > Aquitalea)
The steps and any description are KEGG's general ones. This genome's genes are matched to them by orthology.

Reactions
5-Fluoromuconolactone => 2-Maleylacetate. 5-Fluoromuconolactone + H2O <=> 2-Maleylacetate + Hydrofluoric acid (R08120, EC 3.1.1.45). Catalysed by carboxymethylenebutenolidase: DLM_3621, DLM_2252.
4-Fluoromuconolactone => 2-Maleylacetate. 4-Fluoromuconolactone + H2O <=> 2-Maleylacetate + Hydrofluoric acid (R08121, EC 3.1.1.45). Catalysed by carboxymethylenebutenolidase: DLM_3621, DLM_2252.

This pathway is Fluorobenzoate degradation - Aquitalea magnusonii.
KEGG pathway amah00364
Class: Metabolism > Xenobiotics biodegradation and metabolism
